Alanine, aspartate and glutamate metabolism - Corynebacterium guangdongense
KEGG pathway cgf00250
Organism: Corynebacterium guangdongense (Prokaryotes > Bacteria > Actinomycetota > Corynebacterium)
Genes are placed on KEGG's reference pathway by orthology. The organism may not use every step.
Class: Metabolism > Amino acid metabolism

## Reactions
- Succinate semialdehyde => Succinate. Succinate semialdehyde + NAD+ + H2O <=> Succinate + NADH + H+ (R00713, EC 1.2.1.16). Catalysed by succinate-semialdehyde dehydrogenase / glutarate-semialdehyde dehydrogenase: gabD1 (CGUA_00395), gabD2 (CGUA_01875).
- Succinate semialdehyde => Succinate. Succinate semialdehyde + NADP+ + H2O <=> Succinate + NADPH + H+ (R00714, EC 1.2.1.16, 1.2.1.79). Catalysed by succinate-semialdehyde dehydrogenase / glutarate-semialdehyde dehydrogenase: gabD1, gabD2.
- L-Glutamate <=> Ammonia + 2-Oxoglutarate. L-Glutamate + NADP+ + H2O <=> 2-Oxoglutarate + Ammonia + NADPH + H+ (R00248, EC 1.4.1.4). Catalysed by glutamate dehydrogenase (NADP+): gdhA (CGUA_08325).
- L-Glutamate => L-Glutamine. ATP + L-Glutamate + Ammonia <=> ADP + Orthophosphate + L-Glutamine (R00253, EC 6.3.1.2). Catalysed by glutamine synthetase: glnA1 (CGUA_08955), glnA2 (CGUA_09005), glnA3 (CGUA_09065).
- L-Glutamine => Ammonia + L-Glutamate. L-Glutamine + H2O <=> L-Glutamate + Ammonia (R00256, EC 6.3.5.5). Catalysed by carbamoyl-phosphate synthase large subunit: carB (CGUA_07070), CGUA_09195, CGUA_09210; carbamoyl-phosphate synthase small subunit: carA (CGUA_07075).
- L-Glutamine => Carbamoyl phosphate. 2 ATP + L-Glutamine + HCO3- + H2O <=> 2 ADP + Orthophosphate + L-Glutamate + Carbamoyl phosphate (R00575, EC 6.3.5.5). Catalysed by carbamoyl-phosphate synthase large subunit: carB, CGUA_09195, CGUA_09210; carbamoyl-phosphate synthase small subunit: carA.
- L-Glutamine => D-Glucosamine 6-phosphate. L-Glutamine + D-Fructose 6-phosphate <=> L-Glutamate + D-Glucosamine 6-phosphate (R00768, EC 2.6.1.16). Catalysed by glutamine---fructose-6-phosphate transaminase (isomerizing): glmS (CGUA_02735).
- L-Glutamine => 5-Phosphoribosylamine. 5-Phosphoribosylamine + Diphosphate + L-Glutamate <=> L-Glutamine + 5-Phospho-alpha-D-ribose 1-diphosphate + H2O (R01072, EC 2.4.2.14). Catalysed by amidophosphoribosyltransferase: purF (CGUA_11245).
- (S)-1-Pyrroline-5-carboxylate <=> L-Glutamate. (S)-1-Pyrroline-5-carboxylate + NAD+ + 2 H2O <=> L-Glutamate + NADH + H+ (R00707, EC 1.2.1.88). Catalysed by RHH-type transcriptional regulator, proline utilization regulon repressor / proline dehydrogenase / delta 1-pyrroline-5-carboxylate dehydrogenase: putA (CGUA_09140).
- (S)-1-Pyrroline-5-carboxylate <=> L-Glutamate. (S)-1-Pyrroline-5-carboxylate + NADP+ + 2 H2O <=> L-Glutamate + NADPH + H+ (R00708, EC 1.2.1.88). Catalysed by RHH-type transcriptional regulator, proline utilization regulon repressor / proline dehydrogenase / delta 1-pyrroline-5-carboxylate dehydrogenase: putA.
- L-Alanine <=> Pyruvate. L-Alanine + 2-Oxoglutarate <=> Pyruvate + L-Glutamate (R00258, EC 2.6.1.2). Catalysed by alanine-synthesizing transaminase: alaA (CGUA_12190).
- Pyruvate => L-Alanine. L-Alanine + NAD+ + H2O <=> Pyruvate + Ammonia + NADH + H+ (R00396, EC 1.4.1.1). Catalysed by alanine dehydrogenase: ald (CGUA_05980).
- L-Aspartate => Oxaloacetate. L-Aspartate + H2O + Oxygen <=> Oxaloacetate + Ammonia + Hydrogen peroxide (R00357, EC 1.4.3.16). Catalysed by L-aspartate oxidase: nadB (CGUA_08355).
- L-Aspartate => Fumarate. L-Aspartate <=> Fumarate + Ammonia (R00490, EC 4.3.1.1). Catalysed by aspartate ammonia-lyase: aspA (CGUA_06710).
- L-Aspartate <=> D-Aspartate (R00491, EC 5.1.1.13). Catalysed by aspartate racemase: racX (CGUA_00405).
- L-Aspartate <=> L-Asparagine. ATP + L-Aspartate + L-Glutamine + H2O <=> AMP + Diphosphate + L-Asparagine + L-Glutamate (R00578, EC 6.3.5.4). Catalysed by asparagine synthase (glutamine-hydrolysing): asnB (CGUA_08865).
- L-Aspartate => N6-(1,2-Dicarboxyethyl)-AMP. GTP + IMP + L-Aspartate <=> GDP + Orthophosphate + N6-(1,2-Dicarboxyethyl)-AMP (R01135, EC 6.3.4.4). Catalysed by adenylosuccinate synthase: purA (CGUA_11885).
- N6-(1,2-Dicarboxyethyl)-AMP => Fumarate. N6-(1,2-Dicarboxyethyl)-AMP <=> Fumarate + AMP (R01083, EC 4.3.2.2). Catalysed by adenylosuccinate lyase: purB (CGUA_11310).
- L-Aspartate => N-Carbamoyl-L-aspartate. Carbamoyl phosphate + L-Aspartate <=> Orthophosphate + N-Carbamoyl-L-aspartate (R01397, EC 2.1.3.2). Catalysed by aspartate carbamoyltransferase catalytic subunit: pyrB (CGUA_07085).
- L-Aspartate => N-(L-Arginino)succinate. ATP + L-Citrulline + L-Aspartate <=> AMP + Diphosphate + N-(L-Arginino)succinate (R01954, EC 6.3.4.5). Catalysed by argininosuccinate synthase: argG (CGUA_06280).
- N-(L-Arginino)succinate => Fumarate. N-(L-Arginino)succinate <=> Fumarate + L-Arginine (R01086, EC 4.3.2.1). Catalysed by argininosuccinate lyase: argH (CGUA_06285).

## Compounds on the reference map, across all species
Ammonia; Pyruvate; L-Glutamate; 2-Oxoglutarate; Oxaloacetate; L-Alanine; Succinate; L-Aspartate; L-Glutamine; Fumarate; L-Asparagine; Citrate; Carbamoyl phosphate; Succinate semialdehyde; 4-Aminobutanoate; D-Glucosamine 6-phosphate; D-Aspartate; N-Carbamoyl-L-aspartate; 2-Oxoglutaramate; N-Acetyl-L-aspartate; 2-Oxosuccinamate; 5-Phosphoribosylamine; N-(L-Arginino)succinate; N6-(1,2-Dicarboxyethyl)-AMP; (S)-1-Pyrroline-5-carboxylate; N-Acetylaspartylglutamate; beta-Citryl-L-glutamate; N-Acetylaspartylglutamylglutamate

## Related pathways
- Glycolysis / Gluconeogenesis; Citrate cycle (TCA cycle); Arginine biosynthesis; Purine metabolism; Pyrimidine metabolism; Glycine, serine and threonine metabolism; Monobactam biosynthesis; Lysine biosynthesis; Arginine and proline metabolism; Histidine metabolism; beta-Alanine metabolism; Cyanoamino acid metabolism; D-Amino acid metabolism; Glutathione metabolism; Amino sugar and nucleotide sugar metabolism; Pyruvate metabolism; Glyoxylate and dicarboxylate metabolism; Butanoate metabolism; C5-Branched dibasic acid metabolism; Nicotinate and nicotinamide metabolism; Pantothenate and CoA biosynthesis; Porphyrin metabolism; Nitrogen metabolism
